Pathway: Spinocerebellar ataxia - Mustela lutreola (European mink)
KEGG pathway mlk05017
Organism: Mustela lutreola (European mink) (Eukaryotes > Animals > Mammals > Carnivora)
Projected from a reference pathway through KEGG orthologs, so not all of it need apply to this organism.
Class: Human Diseases > Neurodegenerative disease

Interactions and regulation (reference wiring, genes placed by orthology)
- L-Glutamate activates GRM1 and GRIA1/GRIA2/GRIA3.
- GRM1 activates GNAQ.
- GNAQ activates PLCB1 group (PLCB1, PLCB4, PLCB3, PLCB2).
- PLCB1 group activates Diacylglycerol and D-myo-Inositol 1,4,5-trisphosphate.
- D-myo-Inositol 1,4,5-trisphosphate activates ITPR1/ITPR2/ITPR3.
- Diacylglycerol activates PRKCA/PRKCB/PRKCG.
- PRKCA/PRKCB/PRKCG has lost its interaction with TRPC3.
- Calcium cation activates RYR1.
- ATXN2/ATXN2L/ATXN3 activates ITPR1/ITPR2/ITPR3.
- PDYN activates GRIN1 group (GRIN1, GRIN2A, GRIN2B, GRIN2C, GRIN2D, GRIN3A, GRIN3B).
- OMA1 activates OPA1.
- PRKCA/PRKCB/PRKCG inhibits TRPC3.
- SPTBN2 inhibits GRM1.
- ATXN3 indirectly inhibits the complex of PSMA6 group (PSMA6, PSMA2, PSMA4, PSMA7, PSMA8, PSMA5, PSMA1, PSMA3, PSMB6, PSMB7, PSMB3, PSMB2, PSMB5, PSMB1, PSMB4, 131819827 [PSMA2], 131812899 [PSMA1], 131832701 [PSMA1], 131812267 [PSMB5], 131840119 [PSMB1]) + PSMC2 group (PSMC2, PSMC1, PSMC4, PSMC6, PSMC3, PSMC5, PSMD2, PSMD1, PSMD3, PSMD9, PSMD12, PSMD11, PSMD6, PSMD7, PSMD13, PSMD4, PSMD14, PSMD8, ADRM1, SEM1, 131811027 [PSMC2], 131815002 [PSMC1], 131823718 [PSMC3]).
- The complex of ERN1 + TRAF2 activates MAP3K5.
- MAP3K5 activates MAPK8/MAPK10/MAPK9.
- ATXN1L/ATXN1 inhibits KAT5.
- The complex of KAT5 + RORA has lost its interaction with ITPR1, ATP2A2/ATP2A3/ATP2A1, TRPC3, SLC1A6 and GRM1.
- AMBRA1 activates BECN2/BECN1 by phosphorylation.
- ATXN3 has lost its interaction with BECN2/BECN1.
- PUM2/PUM1 has lost its interaction with ATXN1L/ATXN1.
- MTOR inhibits ULK1/131817041 [ULK2] by phosphorylation.
- PIK3C3 activates 1-Phosphatidyl-1D-myo-inositol 3-phosphate.
- 1-Phosphatidyl-1D-myo-inositol 3-phosphate activates WIPI1/WIPI2.
- ATG2A/ATG2B binds WIPI1/WIPI2.
- TBP/TBPL1/TBPL2 has lost its interaction with XBP1 and MYOD1.
- TBP/TBPL1/TBPL2 inhibits RBPJL/RBPJ, SP1, GTF2B and NFYA.
- RELN activates VLDLR.
- VLDLR binds DAB1.
- DAB1 activates PIK3CD group (PIK3CD, PIK3CB, PIK3CA, PIK3R3, PIK3R2, PIK3R1).
- PIK3CD group activates AKT3/AKT2/AKT1.

Genes
- PIK3C3 (131811092): phosphatidylinositol 3-kinase catalytic subunit type 3 isoform X1 [K00914; EC 2.7.1.137]
- PIK3CD (131809015): phosphatidylinositol 4,5-bisphosphate 3-kinase catalytic subunit delta isoform isoform X1 [K00922; EC 2.7.1.153]
- PIK3CB (131824589): phosphatidylinositol 4,5-bisphosphate 3-kinase catalytic subunit beta isoform isoform X1 [K00922; EC 2.7.1.153]
- PIK3CA (131824847): phosphatidylinositol 4,5-bisphosphate 3-kinase catalytic subunit alpha isoform [K00922; EC 2.7.1.153]
- PIK3R3 (131810162): phosphatidylinositol 3-kinase regulatory subunit gamma isoform X1 [K02649]
- PIK3R2 (131823754): phosphatidylinositol 3-kinase regulatory subunit beta [K02649]
- PIK3R1 (131832309): phosphatidylinositol 3-kinase regulatory subunit alpha isoform X1 [K02649]
- PRKCA (131815964): protein kinase C alpha type [K02677; EC 2.7.11.13]
- PSMA1 (131809603): proteasome subunit alpha type-1 isoform X1 [K02725; EC 3.4.25.1]
- 131812899: proteasome subunit alpha type-1-like [K02725; EC 3.4.25.1]
- 131832701: proteasome subunit alpha type-1-like isoform X1 [K02725; EC 3.4.25.1]
- 131819827: 20S proteasome subunit alpha 2 [K02726; EC 3.4.25.1]
- PSMA2 (131829141): proteasome subunit alpha type-2 [K02726; EC 3.4.25.1]
- PSMA3 (131836619): proteasome subunit alpha type-3 [K02727; EC 3.4.25.1]
- PSMA4 (131835471): proteasome subunit alpha type-4 [K02728; EC 3.4.25.1]
- PSMA5 (131809922): proteasome subunit alpha type-5 isoform X1 [K02729; EC 3.4.25.1]
- PSMA6 (131836468): proteasome subunit alpha type-6 [K02730; EC 3.4.25.1]
- PSMA7 (131808524): proteasome subunit alpha type-7 [K02731; EC 3.4.25.1]
- PSMA8 (131811262): proteasome subunit alpha-type 8 [K02731; EC 3.4.25.1]
- PSMB1 (131833327): proteasome subunit beta type-1 [K02732; EC 3.4.25.1]
- 131840119: 20S proteasome subunit beta 6 [K02732; EC 3.4.25.1]
- PSMB2 (131809673): proteasome subunit beta type-2 [K02734; EC 3.4.25.1]
- PSMB3 (131815758): proteasome subunit beta type-3 isoform X1 [K02735; EC 3.4.25.1]
- PSMB4 (131810591): proteasome subunit beta type-4 isoform X1 [K02736; EC 3.4.25.1]
- 131812267: 20S proteasome subunit beta 5 [K02737; EC 3.4.25.1]
- PSMB5 (131837205): proteasome subunit beta type-5 [K02737; EC 3.4.25.1]
- PSMB6 (131816177): proteasome subunit beta type-6 [K02738; EC 3.4.25.1]
- PSMB7 (131812961): proteasome subunit beta type-7 [K02739; EC 3.4.25.1]
- PSMD2 (131824790): 26S proteasome non-ATPase regulatory subunit 2 [K03028]
- PSMD4 (131808866): 26S proteasome non-ATPase regulatory subunit 4 [K03029]
- PSMD14 (131827172): 26S proteasome non-ATPase regulatory subunit 14 [K03030]
- PSMD8 (131817762): 26S proteasome non-ATPase regulatory subunit 8 [K03031]
- PSMD1 (131827346): 26S proteasome non-ATPase regulatory subunit 1 [K03032]
- PSMD3 (131816097): 26S proteasome non-ATPase regulatory subunit 3 [K03033]
- PSMD12 (131816183): 26S proteasome non-ATPase regulatory subunit 12 [K03035]
- PSMD11 (131816024): 26S proteasome non-ATPase regulatory subunit 11 [K03036]
- PSMD6 (131824095): 26S proteasome non-ATPase regulatory subunit 6 [K03037]
- PSMD7 (131818093): 26S proteasome non-ATPase regulatory subunit 7 [K03038]
- PSMD13 (131818523): 26S proteasome non-ATPase regulatory subunit 13 isoform X1 [K03039]
- 131811027: 26S proteasome regulatory subunit T1 [K03061]
- PSMC2 (131829278): 26S proteasome regulatory subunit 7 [K03061]
- 131815002: 26S proteasome regulatory subunit T2 [K03062]
- PSMC1 (131836774): 26S proteasome regulatory subunit 4 [K03062]
- PSMC4 (131818300): 26S proteasome regulatory subunit 6B [K03063]
- PSMC6 (131836571): 26S proteasome regulatory subunit 10B isoform X1 [K03064]
- PSMC3 (131812443): 26S proteasome regulatory subunit 6A [K03065]
- 131823718: 26S proteasome regulatory subunit T5 [K03065]
- PSMC5 (131816915): 26S proteasome regulatory subunit 8 isoform X1 [K03066]
- TBP (131833326): TATA-box-binding protein [K03120]
- TBPL1 (131833779): TATA box-binding protein-like 1 [K03120]
- TBPL2 (131835358): TATA box-binding protein-like 2 [K03120]
- GTF2B (131809609): transcription initiation factor IIB [K03124]
- TRAF2 (131812685): TNF receptor-associated factor 2 isoform X1 [K03173; EC 2.3.2.27]
- CACNA1A (131823608): voltage-dependent P/Q-type calcium channel subunit alpha-1A isoform X1 [K04344]
- MAP3K5 (131833762): mitogen-activated protein kinase kinase kinase 5 [K04426; EC 2.7.11.25]
- MAPK8 (131828723): mitogen-activated protein kinase 8 isoform X1 [K04440; EC 2.7.11.24]
- MAPK10 (131831160): mitogen-activated protein kinase 10 isoform X1 [K04440; EC 2.7.11.24]
- MAPK9 (131832665): mitogen-activated protein kinase 9 isoform X1 [K04440; EC 2.7.11.24]
- AKT3 (131815063): RAC-gamma serine/threonine-protein kinase isoform X1 [K04456; EC 2.7.11.1]
- AKT2 (131817507): RAC-beta serine/threonine-protein kinase isoform X1 [K04456; EC 2.7.11.1]
- AKT1 (131837056): RAC-alpha serine/threonine-protein kinase [K04456; EC 2.7.11.1]
- GRM1 (131833708): metabotropic glutamate receptor 1 isoform X1 [K04603]
- GNAQ (131812467): guanine nucleotide-binding protein G(q) subunit alpha [K04634]
- SP1 (131838694): transcription factor Sp1 [K04684]
- KCNC3 (131817544): potassium voltage-gated channel Shaw-related subfamily C member 3 [K04889]
- KCND3 (131809597): potassium voltage-gated channel Shal-related subfamily D member 3 [K04893]
- ITPR1 (131824160): inositol 1,4,5-trisphosphate receptor type 1 isoform X1 [K04958]
- ITPR2 (131838936): inositol 1,4,5-trisphosphate receptor type 2 [K04959]
- ITPR3 (131834230): inositol 1,4,5-trisphosphate receptor type 3 isoform X1 [K04960]
- RYR1 (131818258): ryanodine receptor 1 isoform X1 [K04961]
- TRPC3 (131828493): transient receptor potential cation channel subfamily C member 3 [K04966]
- GRIA1 (131831806): glutamate receptor 1 isoform X1 [K05197]
- GRIA2 (131831720): glutamate receptor 2 isoform X1 [K05198]
- GRIA3 (131821141): glutamate receptor 3 isoform X1 [K05199]
- GRIN1 (131812507): glutamate receptor ionotropic, NMDA 1 isoform X1 [K05208]
- GRIN2A (131819881): glutamate receptor ionotropic, NMDA 2A isoform X1 [K05209]
- GRIN2B (131839014): glutamate receptor ionotropic, NMDA 2B [K05210]
- GRIN2C (131816519): glutamate receptor ionotropic, NMDA 2C isoform X1 [K05211]
- GRIN2D (131817984): glutamate receptor ionotropic, NMDA 2D [K05212]
- GRIN3A (131812693): glutamate receptor ionotropic, NMDA 3A isoform X1 [K05213]
- GRIN3B (131823175): glutamate receptor ionotropic, NMDA 3B [K05214]
- SLC1A6 (131823667): excitatory amino acid transporter 4 isoform X1 [K05617]
- ATP2A2 (131811510): sarcoplasmic/endoplasmic reticulum calcium ATPase 2 [K05853; EC 7.2.2.10]
- ATP2A3 (131816947): sarcoplasmic/endoplasmic reticulum calcium ATPase 3 isoform X1 [K05853; EC 7.2.2.10]
- ATP2A1 (131819241): sarcoplasmic/endoplasmic reticulum calcium ATPase 1 [K05853; EC 7.2.2.10]
- PLCB1 (131808069): 1-phosphatidylinositol 4,5-bisphosphate phosphodiesterase beta-1 isoform X1 [K05858; EC 3.1.4.11]
- PLCB4 (131808080): 1-phosphatidylinositol 4,5-bisphosphate phosphodiesterase beta-4 isoform X1 [K05858; EC 3.1.4.11]
- PLCB3 (131814631): 1-phosphatidylinositol 4,5-bisphosphate phosphodiesterase beta-3 [K05858; EC 3.1.4.11]
- PLCB2 (131836105): 1-phosphatidylinositol 4,5-bisphosphate phosphodiesterase beta-2 isoform X1 [K05858; EC 3.1.4.11]
- VDAC1 (131832037): voltage-dependent anion-selective channel protein 1 [K05862]
- 131836545: voltage-dependent anion-selective channel protein 1-like [K05862]
- SLC25A4 (131820320): ADP/ATP translocase 1 [K05863]
- SLC25A5 (131821117): ADP/ATP translocase 2 [K05863]
- SLC25A6 (131821316): ADP/ATP translocase 3 [K05863]
- SLC25A31 (131828020): ADP/ATP translocase 4 [K05863]
- RBPJL (131807576): recombining binding protein suppressor of hairless-like protein [K06053]
- RBPJ (131825151): recombining binding protein suppressor of hairless isoform X1 [K06053]
- RELN (131829275): reelin isoform X1 [K06249; EC 3.4.21.-]
- ADRM1 (131808593): proteasomal ubiquitin receptor ADRM1 [K06691]
- PSMD9 (131811370): 26S proteasome non-ATPase regulatory subunit 9 [K06693]
- MTOR (131810411): serine/threonine-protein kinase mTOR [K07203; EC 2.7.11.1]
- NFYA (131833937): nuclear transcription factor Y subunit alpha isoform X1 [K08064]
- 131817041: serine/threonine-protein kinase ULK2 isoform X1 [K08269; EC 2.7.11.1]
- ATG13 (131812082): autophagy-related protein 13 isoform X1 [K08331]
- PIK3R4 (131824530): phosphoinositide 3-kinase regulatory subunit 4 [K08333; EC 2.7.11.1]
- BECN2 (131815214): beclin-2 [K08334]
- BECN1 (131816325): beclin-1 isoform X1 [K08334]
- RORA (131835882): nuclear receptor ROR-alpha isoform X1 [K08532]
- 131829521: cytochrome c [K08738]
- 131833963: cytochrome c [K08738]
- 131834139: cytochrome c [K08738]
- ERN1 (131816957): serine/threonine-protein kinase/endoribonuclease IRE1 isoform X1 [K08852; EC 2.7.11.1, 3.1.26.-]
- AFG3L2 (131811841): AFG3-like protein 2 isoform X1 [K08956; EC 3.4.24.-]
- XBP1 (131811244): LOW QUALITY PROTEIN: X-box-binding protein 1 [K09027]
- MYOD1 (131822026): myoblast determination protein 1 [K09064]
- PPIF (131828775): peptidyl-prolyl cis-trans isomerase F, mitochondrial isoform X1 [K09565; EC 5.2.1.8]
- SEM1 (131829409): 26S proteasome complex subunit SEM1 [K10881]
- KAT5 (131815587): histone acetyltransferase KAT5 isoform X1 [K11304; EC 2.3.1.48]
- ATXN3 (131836753): ataxin-3 isoform X1 [K11863; EC 3.4.22.-]
- NOP56 (131807959): nucleolar protein 56 [K14564]
- VDAC2 (131828797): LOW QUALITY PROTEIN: voltage-dependent anion-selective channel protein 2 [K15040]
- VDAC3 (131820455): voltage-dependent anion-selective channel protein 3 isoform X1 [K15041]
- 131832988: voltage-dependent anion-selective channel protein 3-like [K15041]
- PDYN (131808099): proenkephalin-B [K15840]
- OPA1 (131824716): dynamin-like 120 kDa protein, mitochondrial isoform X1 [K17079; EC 3.6.5.5]
- RB1CC1 (131826840): RB1-inducible coiled-coil protein 1 isoform X1 [K17589]
- TWNK (131828534): twinkle mtDNA helicase isoform X1 [K17680; EC 5.6.2.3]
- ATG14 (131836601): beclin 1-associated autophagy-related key regulator [K17889]
- ATG2A (131815013): autophagy-related protein 2 homolog A isoform X1 [K17906]
- ATG2B (131836963): autophagy-related protein 2 homolog B isoform X1 [K17906]
- WIPI1 (131816133): WD repeat domain phosphoinositide-interacting protein 1 [K17908]
- WIPI2 (131819416): WD repeat domain phosphoinositide-interacting protein 2 [K17908]
- PUM2 (131807325): pumilio RNA-binding family [K17943]
- PUM1 (131810234): pumilio RNA-binding family [K17943]
- AMBRA1 (131812046): activating molecule in BECN1-regulated autophagy protein 1 isoform X1 [K17985]
- ATXN10 (131839613): ataxin-10 [K19323]
- BEAN1 (131818485): protein BEAN1 [K19324]
- PRKCB (131819600): protein kinase C beta type isoform X1 [K19662; EC 2.7.11.13]
- PRKCG (131818861): protein kinase C gamma type [K19663; EC 2.7.11.13]
- ATG101 (131838739): autophagy-related protein 101 [K19730]
- VLDLR (131812369): very low-density lipoprotein receptor [K20053]
- DAB1 (131809685): disabled homolog 1 [K20054]
- CIC (131818977): protein capicua homolog isoform X1 [K20225]
- MCU (131828840): calcium uniporter protein, mitochondrial isoform X1 [K20858]
- NRBF2 (131828915): nuclear receptor-binding factor 2 [K21246]
- ULK1 (131811225): serine/threonine-protein kinase ULK1 isoform X1 [K21357; EC 2.7.11.1]
- OMA1 (131809114): metalloendopeptidase OMA1, mitochondrial [K23010; EC 3.4.24.-]
- ATXN1L (131817412): ataxin-1 [K23616]
- ATXN1 (131834772): ataxin-1 [K23616]
- ATXN2 (131811063): ataxin-2 [K23625]
- ATXN2L (131819436): ataxin-2 [K23625]
- FGF14 (131813520): fibroblast growth factor 14 isoform X1 [K23920]
- SPTBN2 (131816150): spectrin beta, non-erythrocytic 2 [K23932]
